Organism: Ostreococcus lucimarinus
Source: MapMan bin assignment (Mercator4 X4, Ensembl Plants 39)

Genes assigned to this bin (1):
- OSTLU_7608 (predicted protein)

MapMan bin: Redox homeostasis > chloroplast redox homeostasis > ACHT atypical thioredoxin
Identifier: 10.5.7
Parent bin: Redox homeostasis > chloroplast redox homeostasis
